Protoheme biosynthesis in Streptomyces monashensis

Class: Porphyrin-containing compound metabolism. Proteins placed by automatic annotation (unreviewed entries).

Member: coproporphyrinogen III oxidase (coproporphyrin-forming) (EC 1.3.3.15). Genes: BIV23_09245 (A0A1S2QJ53)
  coproporphyrinogen III + 3 O2 = coproporphyrin III + 3 H2O2 [RHEA:43436]
Member: coproporphyrin ferrochelatase (EC 4.99.1.9). Genes: cpfC (BIV23_29310, A0A1S2PZT7)
  Fe-coproporphyrin III + 2 H(+) = coproporphyrin III + Fe(2+) [RHEA:49572]
